Chromatin organisation > histone chaperone activities > FACT histone chaperone complex > component SPT16
Daucus carota, MapMan bin assignment (PLAZA 5.0)

Identifier: 12.2.2.1
Parent bin: Chromatin organisation > histone chaperone activities > FACT histone chaperone complex

Genes assigned to this bin (3):
- DCAR_001896
- DCAR_005264
- DCAR_029800
